Sulfur metabolism - Streptomyces laculatispora
KEGG pathway slai00920
Organism: Streptomyces laculatispora (Prokaryotes > Bacteria > Actinomycetota > Streptomyces)
Projected from a reference pathway through KEGG orthologs, so not all of it need apply to this organism.
Only part of this genome's gene assignments is listed here.
Class: Metabolism > Energy metabolism

Assimilatory sulfate reduction, sulfate => H2S (module M00176, complete in this genome):
(1) Sulfate <=> Adenylyl sulfate. ATP + Sulfate <=> Diphosphate + Adenylyl sulfate (R00529, EC 2.7.7.4). Catalysed by sulfate adenylyltransferase subunit 2: cysD (P8A22_07270).
(2) Adenylyl sulfate => 3'-Phosphoadenylyl sulfate. ATP + Adenylyl sulfate <=> ADP + 3'-Phosphoadenylyl sulfate (R00509, EC 2.7.1.25). Catalysed by adenylylsulfate kinase: cysC (P8A22_07265).
(3) 3'-Phosphoadenylyl sulfate => Sulfite. Reaction R02021.
(4) Sulfite <=> Hydrogen sulfide. Reaction R00858 or R00859.

Further reactions:
Thiosulfate => Sulfite. Thiosulfate + Cyanide ion <=> Sulfite + Thiocyanate (R01931, EC 2.8.1.1). Catalysed by thiosulfate/3-mercaptopyruvate sulfurtransferase: P8A22_09215, P8A22_30615.

Other genes on the map:
P8A22_01700: ABC transporter substrate-binding protein [K15553]
P8A22_04370: ABC transporter substrate-binding protein [K15553]
P8A22_04385: NrtA/SsuA/CpmA family ABC transporter substrate-binding protein [K15553]
P8A22_07280: ABC transporter substrate-binding protein [K15553]
P8A22_34465: ABC transporter substrate-binding protein [K15553]
P8A22_01705: ABC transporter permease [K15554]
P8A22_04380: ABC transporter permease [K15554]
P8A22_07290: ABC transporter permease [K15554]
P8A22_34475: ABC transporter permease [K15554]
P8A22_01710: ABC transporter ATP-binding protein [K15555; EC 7.6.2.14]
P8A22_04375: ABC transporter ATP-binding protein [K15555; EC 7.6.2.14]
P8A22_07285: ABC transporter ATP-binding protein [K15555; EC 7.6.2.14]
P8A22_34470: ABC transporter ATP-binding protein [K15555; EC 7.6.2.14]

Modules complete in this genome:
Assimilatory sulfate reduction, sulfate => H2S (M00176)
